Organism: Desulfofustis glycolicus DSM 9705. Proteins placed by automatic annotation (unreviewed entries).

Sub-pathway: XMP from IMP
Step 1 of 1: IMP dehydrogenase (EC 1.1.1.205). Genes: guaB (SAMN02745124_02246, A0A1M5WDW1)
  IMP + NAD(+) + H2O = XMP + NADH + H(+) [RHEA:11708]

Pathway: XMP biosynthesis via de novo pathway (purine metabolism) in Desulfofustis glycolicus DSM 9705.
